Methane metabolism - Herbaspirillum frisingense
KEGG pathway hfr00680
Organism: Herbaspirillum frisingense (Prokaryotes > Bacteria > Betaproteobacteria > Herbaspirillum)
The steps and any description are KEGG's general ones. This genome's genes are matched to them by orthology.
Class: Metabolism > Energy metabolism

[Serine biosynthesis, glycerate-3P => serine (module M00020, complete in this genome)]
1) 3-Phospho-D-glycerate => 3-Phosphonooxypyruvate. 3-Phospho-D-glycerate + NAD+ <=> 3-Phosphonooxypyruvate + NADH + H+ (R01513, EC 1.1.1.95). Catalysed by D-3-phosphoglycerate dehydrogenase / 2-oxoglutarate reductase: G5S34_14875, G5S34_15255.
2) 3-Phosphonooxypyruvate => O-Phospho-L-serine. O-Phospho-L-serine + 2-Oxoglutarate <=> 3-Phosphonooxypyruvate + L-Glutamate (R04173, EC 2.6.1.52). Catalysed by phosphoserine aminotransferase: serC (G5S34_20000).
3) O-Phospho-L-serine => L-Serine. O-Phospho-L-serine + H2O <=> L-Serine + Orthophosphate (R00582, EC 3.1.3.3). Catalysed by phosphoserine phosphatase: serB (G5S34_16145).

[Formaldehyde assimilation, xylulose monophosphate pathway (module M00344, partly present)]
1) Formaldehyde => Glycerone. Reaction R01440. No gene is listed for this step.
2) Glycerone => Glycerone phosphate. Reaction R01011. No gene is listed for this step.
3) Glycerone phosphate <=> D-Fructose 1,6-bisphosphate. D-Fructose 1,6-bisphosphate <=> Glycerone phosphate + D-Glyceraldehyde 3-phosphate (R01068, EC 4.1.2.13). Catalysed by fructose-bisphosphate aldolase, class II: G5S34_03580.
4) D-Fructose 1,6-bisphosphate => D-Fructose 6-phosphate. D-Fructose 1,6-bisphosphate + H2O <=> D-Fructose 6-phosphate + Orthophosphate (R00762, EC 3.1.3.11). Catalysed by fructose-1,6-bisphosphatase I: G5S34_19220.

[Further reactions]
- Glycine => L-Serine. 5,10-Methylenetetrahydrofolate + Glycine + H2O <=> Tetrahydrofolate + L-Serine (R00945, EC 2.1.2.1). Catalysed by glycine hydroxymethyltransferase: G5S34_06270.
- 2-Phospho-D-glycerate <=> Phosphoenolpyruvate. 2-Phospho-D-glycerate <=> Phosphoenolpyruvate + H2O (R00658, EC 4.2.1.11). Catalysed by enolase 1/2/3: eno (G5S34_14520).
- Phosphoenolpyruvate => Oxaloacetate. Orthophosphate + Oxaloacetate <=> H2O + Phosphoenolpyruvate + CO2 (R00345, EC 4.1.1.31). Catalysed by phosphoenolpyruvate carboxylase: ppc (G5S34_15615).
- Oxaloacetate => (S)-Malate. (S)-Malate + NAD+ <=> Oxaloacetate + NADH + H+ (R00342, EC 1.1.1.37). Catalysed by malate dehydrogenase: G5S34_15920, G5S34_20265.
- Acetate <=> Acetyl phosphate. ATP + Acetate <=> ADP + Acetyl phosphate (R00315, EC 2.7.2.1). Catalysed by acetate kinase: G5S34_01175.
- Acetyl phosphate <=> Acetyl-CoA. Acetyl-CoA + Orthophosphate <=> CoA + Acetyl phosphate (R00230, EC 2.3.1.8). Catalysed by phosphate acetyltransferase: G5S34_01170, G5S34_12785.
- Acetate <=> Acetyl-CoA. ATP + Acetate + CoA <=> AMP + Diphosphate + Acetyl-CoA (R00235, EC 6.2.1.1). Catalysed by acetyl-CoA synthetase: G5S34_00140, acs (G5S34_08545).
- (2R)-3-Sulfolactate => 3-Sulfopyruvate. (2R)-3-Sulfolactate + NAD+ <=> 3-Sulfopyruvate + NADH + H+ (R07136, EC 1.1.1.37). Catalysed by malate dehydrogenase: G5S34_15920, G5S34_20265.
- L-Serine => 5,10-Methylenetetrahydromethanopterin. L-Serine + 5,6,7,8-Tetrahydromethanopterin <=> 5,10-Methylenetetrahydromethanopterin + Glycine + H2O (R09099, EC 2.1.2.1). Catalysed by glycine hydroxymethyltransferase: G5S34_06270.
- 2-Phospho-D-glycerate <=> 3-Phospho-D-glycerate (R01518, EC 5.4.2.11). Catalysed by 2,3-bisphosphoglycerate-dependent phosphoglycerate mutase: gpmA (G5S34_00820); 2,3-bisphosphoglycerate-dependent phosphoglycerate mutase: G5S34_01950.
- Formate => CO2. Formate + NAD+ <=> H+ + CO2 + NADH (R00519, EC 1.17.1.9). Catalysed by formate dehydrogenase major subunit: fdhF (G5S34_08200); formate dehydrogenase iron-sulfur subunit: G5S34_08195; formate dehydrogenase subunit delta: G5S34_08210; formate dehydrogenase subunit gamma: G5S34_08190.
- Pyruvate => Phosphoenolpyruvate. ATP + Pyruvate + H2O <=> AMP + Phosphoenolpyruvate + Orthophosphate (R00199, EC 2.7.9.2). Catalysed by pyruvate, water dikinase: ppsA (G5S34_11955).
- S-(Hydroxymethyl)glutathione => S-Formylglutathione. S-(Hydroxymethyl)glutathione + NAD+ <=> S-Formylglutathione + NADH + H+ (R06983, EC 1.1.1.284). Catalysed by S-(hydroxymethyl)glutathione dehydrogenase / alcohol dehydrogenase: G5S34_14420.
- S-Formylglutathione => Formate. S-Formylglutathione + H2O <=> Formate + Glutathione (R00527, EC 3.1.2.12). Catalysed by S-formylglutathione hydrolase: fghA (G5S34_14415).

[Modules complete in this genome]
- Serine biosynthesis, glycerate-3P => serine (M00020)
